Organism: Rhodococcus wratislaviensis. Proteins placed by automatic annotation (unreviewed entries).

Sub-pathway: malonyl-CoA from acetyl-CoA
Step 1 of 1: biotin carboxylase (EC 6.3.4.14). Genes: Rhow_006042 (A0A402CEQ7)
  N(6)-biotinyl-L-lysyl-[protein] + hydrogencarbonate + ATP = N(6)-carboxybiotinyl-L-lysyl-[protein] + ADP + phosphate + H(+) [RHEA:13501]

Not placed at a step:
Other members. Genes: Rhow_002729 (A0A402C6F3)

Pathway: malonyl-CoA biosynthesis (lipid metabolism) in Rhodococcus wratislaviensis.
